Peptide metabolism in Varibaculum cambriense DNF00696
Subsystem of AGORA2 Varibaculum cambriense DNF00696, a genome-scale metabolic model of Varibaculum cambriense DNF00696, version 2.01. It holds 18 reactions and 3 genes.

reaction | equation | compartment | EC | gene rule | PMID
ALAASP1c: Hydrolysis of L-alanyl-L-aspartate | L-alanyl-L-aspartate + H2O ⇌ L-alanine + L-aspartate | cytosol | 3.4.11.23 | (Varibaculum_cambriense_DNF00696__.RAST.CDS.1670 or Varibaculum_cambriense_DNF00696__.RAST.CDS.1595) or Varibaculum_cambriense_DNF00696__.RAST.CDS.1365 | -
ALAGLN1c: Hydrolysis of L-alanyl-L-glutamine | L-alanyl-L-glutamine + H2O ⇌ L-alanine + L-glutamine | cytosol | 3.4.11.23 | (Varibaculum_cambriense_DNF00696__.RAST.CDS.1595 or Varibaculum_cambriense_DNF00696__.RAST.CDS.1670) or Varibaculum_cambriense_DNF00696__.RAST.CDS.1365 | -
ALAGLU1c: Hydrolysis of L-alanyl-L-glutamate | L-alanyl-L-glutamate + H2O ⇌ L-alanine + L-glutamate | cytosol | 3.4.11.23 | (Varibaculum_cambriense_DNF00696__.RAST.CDS.1595 or Varibaculum_cambriense_DNF00696__.RAST.CDS.1670) or Varibaculum_cambriense_DNF00696__.RAST.CDS.1365 | -
ALAGLY1c: Hydrolysis of L-alanylglycine | L-alanylglycine + H2O ⇌ L-alanine + Glycine | cytosol | 3.4.11.23 | (Varibaculum_cambriense_DNF00696__.RAST.CDS.1595 or Varibaculum_cambriense_DNF00696__.RAST.CDS.1670) or Varibaculum_cambriense_DNF00696__.RAST.CDS.1365 | -
ALAHIS1c: Hydrolysis of L-alanyl-L-histidine | L-alanyl-L-histidine + H2O ⇌ L-alanine + L-histidine | cytosol | 3.4.11.23 | (Varibaculum_cambriense_DNF00696__.RAST.CDS.1670 or Varibaculum_cambriense_DNF00696__.RAST.CDS.1595) or Varibaculum_cambriense_DNF00696__.RAST.CDS.1365 | -
ALALEU1c: Hydrolysis of L-alanyl-L-leucine | L-alanyl-L-leucine + H2O ⇌ L-alanine + L-leucine | cytosol | 3.4.11.23 | (Varibaculum_cambriense_DNF00696__.RAST.CDS.1670 or Varibaculum_cambriense_DNF00696__.RAST.CDS.1595) or Varibaculum_cambriense_DNF00696__.RAST.CDS.1365 | -
ALATHR1c: Hydrolysis of L-alanyl-L-threonine | L-alanyl-L-threonine + H2O ⇌ L-alanine + L-threonine | cytosol | 3.4.11.23 | (Varibaculum_cambriense_DNF00696__.RAST.CDS.1670 or Varibaculum_cambriense_DNF00696__.RAST.CDS.1595) or Varibaculum_cambriense_DNF00696__.RAST.CDS.1365 | -
METALA1c: Hydrolysis of L-methionyl-L-alanine | H2O + L-methionyl-L-alanine ⇌ L-alanine + L-methionine | cytosol | 3.4.11.23 | (Varibaculum_cambriense_DNF00696__.RAST.CDS.1595 or Varibaculum_cambriense_DNF00696__.RAST.CDS.1670) or Varibaculum_cambriense_DNF00696__.RAST.CDS.1365 | -
GLYMET1c: Hydrolysis of Glycyl-L-methionine | Glycyl-L-methionine + H2O ⇌ Glycine + L-methionine | cytosol | 3.4.11.23 | (Varibaculum_cambriense_DNF00696__.RAST.CDS.1595 or Varibaculum_cambriense_DNF00696__.RAST.CDS.1670) or Varibaculum_cambriense_DNF00696__.RAST.CDS.1365 | -
GLYASN1c: Hydrolysis of Glycyl-L-asparagine | Glycyl-L-asparagine + H2O ⇌ L-asparagine + Glycine | cytosol | 3.4.11.23 | (Varibaculum_cambriense_DNF00696__.RAST.CDS.1595 or Varibaculum_cambriense_DNF00696__.RAST.CDS.1670) or Varibaculum_cambriense_DNF00696__.RAST.CDS.1365 | -
GLYASP1c: Hydrolysis of Glycyl-L-aspartate | Glycyl-L-aspartate + H2O ⇌ L-aspartate + Glycine | cytosol | 3.4.11.23 | (Varibaculum_cambriense_DNF00696__.RAST.CDS.1595 or Varibaculum_cambriense_DNF00696__.RAST.CDS.1670) or Varibaculum_cambriense_DNF00696__.RAST.CDS.1365 | -
GLYGLN1c: Hydrolysis of Glycyl-L-glutamine | Glycyl-L-glutamine + H2O ⇌ L-glutamine + Glycine | cytosol | 3.4.11.23 | (Varibaculum_cambriense_DNF00696__.RAST.CDS.1670 or Varibaculum_cambriense_DNF00696__.RAST.CDS.1595) or Varibaculum_cambriense_DNF00696__.RAST.CDS.1365 | -
GLYGLU1c: Hydrolysis of Glycyl-L-glutamate | Glycyl-L-glutamate + H2O ⇌ L-glutamate + Glycine | cytosol | 3.4.11.23 | (Varibaculum_cambriense_DNF00696__.RAST.CDS.1595 or Varibaculum_cambriense_DNF00696__.RAST.CDS.1670) or Varibaculum_cambriense_DNF00696__.RAST.CDS.1365 | -
GLYLEUHYDROc: Hydrolysis of Glycylleucine | Glycylleucine + H2O ⇌ Glycine + L-leucine | cytosol | 3.4.11.2 | (Varibaculum_cambriense_DNF00696__.RAST.CDS.1595 or Varibaculum_cambriense_DNF00696__.RAST.CDS.1670) or Varibaculum_cambriense_DNF00696__.RAST.CDS.1365 | -
GLYPHEHYc: Hydrolysis of Glycylphenylalanine | Glycylphenylalanine + H2O ⇌ Glycine + L-phenylalanine | cytosol | 3.4.11.2 | (Varibaculum_cambriense_DNF00696__.RAST.CDS.1595 or Varibaculum_cambriense_DNF00696__.RAST.CDS.1670) or Varibaculum_cambriense_DNF00696__.RAST.CDS.1365 | -
GLYPROPRO1c: Hydrolysis of Prolylglycine | Glycylproline + H2O ⇌ Glycine + L-proline | cytosol | 3.4.13.18 | (Varibaculum_cambriense_DNF00696__.RAST.CDS.1670 or Varibaculum_cambriense_DNF00696__.RAST.CDS.1595) or Varibaculum_cambriense_DNF00696__.RAST.CDS.1365 | -
GLYTYR1c: Hydrolysis of Glycyl-L-tyrosine | Glycyl-L-tyrosine + H2O ⇌ Glycine + L-tyrosine | cytosol | 3.4.11.23 | (Varibaculum_cambriense_DNF00696__.RAST.CDS.1595 or Varibaculum_cambriense_DNF00696__.RAST.CDS.1670) or Varibaculum_cambriense_DNF00696__.RAST.CDS.1365 | -
AMPTASEGC: Gly-Cys aminopeptidase | Gly-Cys + H2O → L-cysteine + Glycine | cytosol | - | (Varibaculum_cambriense_DNF00696__.RAST.CDS.1595 or Varibaculum_cambriense_DNF00696__.RAST.CDS.1670) or Varibaculum_cambriense_DNF00696__.RAST.CDS.1365 | -